AGORA2 Longibaculum muris DSM 29487: Fructose and mannose metabolism
Organism: Longibaculum muris DSM 29487
8 reactions and 11 genes.
Reactions are grouped by the subsystem they have in other AGORA2 strains.

- D-Fructose 1-phosphate <-> Dihydroxyacetone phosphate + D-Glyceraldehyde in the cytoplasm. D-Fructose 1-Phosphate D-Glyceraldehyde-3-Phosphate-Lyase (EC 4.1.2.13), encoded by Longibaculum_muris_DSM_29487__.RAST.CDS.1482. Rhea 30854; KEGG R02568; MetaNetX MNXR99460.
- L-Rhamnulose 1-phosphate <-> Dihydroxyacetone phosphate + (S)-lactaldehyde in the cytoplasm. Rhamnulose-1-phosphate aldolase (EC 4.1.2.19), encoded by Longibaculum_muris_DSM_29487__.RAST.CDS.103. MetaNetX MNXR84117.
- ATP + D-Fructose -> ADP + D-Fructose 6-phosphate + H+ in the cytoplasm. Hexokinase (D-Fructose:ATP) (EC 2.7.1.1, 2.7.1.4), encoded by Longibaculum_muris_DSM_29487__.RAST.CDS.764. KEGG R00867; MetaNetX MNXR100614.
- D-Mannose 6-phosphate <-> D-Fructose 6-phosphate in the cytoplasm. Mannose-6-Phosphate Isomerase (EC 5.3.1.8), encoded by Longibaculum_muris_DSM_29487__.RAST.CDS.1754 or Longibaculum_muris_DSM_29487__.RAST.CDS.2858 or Longibaculum_muris_DSM_29487__.RAST.CDS.1641 or Longibaculum_muris_DSM_29487__.RAST.CDS.1611. KEGG R01819; MetaNetX MNXR101382.
- H2O + mannotriose (beta-1,4) <-> D-Galactose + Melibiose in the cytoplasm. Alpha-galactosidase (EC 3.2.1.22), encoded by Longibaculum_muris_DSM_29487__.RAST.CDS.61. MetaNetX MNXR79744.
- D-Mannose 1-phosphate <-> D-Mannose 6-phosphate in the cytoplasm. Phosphomannomutase (EC 5.4.2.8), encoded by Longibaculum_muris_DSM_29487__.RAST.CDS.2771. Rhea 11143; KEGG R01818; MetaNetX MNXR101729.
- L-Rhamnose <-> L-Rhamnulose in the cytoplasm. L-rhamnose isomerase (EC 5.3.1.14), encoded by Longibaculum_muris_DSM_29487__.RAST.CDS.102. MetaNetX MNXR4630.
- ATP + L-Rhamnulose -> ADP + H+ + L-Rhamnulose 1-phosphate in the cytoplasm. rhamnulokinase (EC 2.7.1.5), encoded by Longibaculum_muris_DSM_29487__.RAST.CDS.101. MetaNetX MNXR4631.